Arginine biosynthesis - Microcella daejeonensis
KEGG pathway mdb00220
Organism: Microcella daejeonensis (Prokaryotes > Bacteria > Actinomycetota > Microcella)
The steps and any description are KEGG's general ones. This genome's genes are matched to them by orthology.
Class: Metabolism > Amino acid metabolism

## Ornithine-ammonia cycle (module M00978, complete in this genome)
1) Ammonia => L-Glutamine. ATP + L-Glutamate + Ammonia <=> ADP + Orthophosphate + L-Glutamine (R00253, EC 6.3.1.2). Catalysed by glutamine synthetase: OVN18_08730, OVN18_11315, glnA (OVN18_11325).
2) L-Glutamine => Carbamoyl phosphate. 2 ATP + L-Glutamine + HCO3- + H2O <=> 2 ADP + Orthophosphate + L-Glutamate + Carbamoyl phosphate (R00575, EC 6.3.5.5). Catalysed by carbamoyl-phosphate synthase large subunit: carB (OVN18_11760); carbamoyl-phosphate synthase small subunit: carA (OVN18_11755).
3) Carbamoyl phosphate => L-Citrulline. Carbamoyl phosphate + L-Ornithine <=> Orthophosphate + L-Citrulline (R01398, EC 2.1.3.3). Catalysed by ornithine carbamoyltransferase: argF (OVN18_00255).
4) L-Citrulline => N-(L-Arginino)succinate. ATP + L-Citrulline + L-Aspartate <=> AMP + Diphosphate + N-(L-Arginino)succinate (R01954, EC 6.3.4.5). Catalysed by argininosuccinate synthase: argG (OVN18_12915).
5) N-(L-Arginino)succinate => L-Arginine. N-(L-Arginino)succinate <=> Fumarate + L-Arginine (R01086, EC 4.3.2.1). Catalysed by argininosuccinate lyase: argH (OVN18_00250).
6) L-Arginine => CO2 + Ammonia. L-Arginine + 2 H2O <=> L-Ornithine + CO2 + 2 Ammonia (R13308, EC 3.5.3.27). Catalysed by arginine dihydrolase: OVN18_05350.

## Ornithine biosynthesis, glutamate => ornithine (module M00028, complete in this genome)
1) L-Glutamate => N-Acetyl-L-glutamate. Acetyl-CoA + L-Glutamate <=> CoA + N-Acetyl-L-glutamate (R00259, EC 2.3.1.1). Catalysed by amino-acid N-acetyltransferase: OVN18_03650; glutamate N-acetyltransferase / amino-acid N-acetyltransferase: argJ (OVN18_00270).
2) N-Acetyl-L-glutamate => N-Acetyl-L-glutamate 5-phosphate. ATP + N-Acetyl-L-glutamate <=> ADP + N-Acetyl-L-glutamate 5-phosphate (R02649, EC 2.7.2.8). Catalysed by acetylglutamate kinase: argB (OVN18_00265).
3) N-Acetyl-L-glutamate 5-phosphate => N-Acetyl-L-glutamate 5-semialdehyde. N-Acetyl-L-glutamate 5-semialdehyde + Orthophosphate + NADP+ <=> N-Acetyl-L-glutamate 5-phosphate + NADPH + H+ (R03443, EC 1.2.1.38). Catalysed by N-acetyl-gamma-glutamyl-phosphate reductase: argC (OVN18_00275).
4) N-Acetyl-L-glutamate 5-semialdehyde => N-Acetylornithine. N-Acetylornithine + 2-Oxoglutarate <=> N-Acetyl-L-glutamate 5-semialdehyde + L-Glutamate (R02283, EC 2.6.1.11). Catalysed by acetylornithine/N-succinyldiaminopimelate aminotransferase: OVN18_00260.
5) N-Acetylornithine <=> L-Ornithine. N-Acetylornithine + L-Glutamate <=> L-Ornithine + N-Acetyl-L-glutamate (R02282, EC 2.3.1.35). Catalysed by glutamate N-acetyltransferase / amino-acid N-acetyltransferase: argJ.

## Further reactions
- L-Arginine => L-Ornithine + Urea. L-Arginine + H2O <=> L-Ornithine + Urea (R00551, EC 3.5.3.1). Catalysed by arginase: OVN18_10180.
- L-Glutamine => Ammonia. L-Glutamine + H2O <=> L-Glutamate + Ammonia (R00256, EC 3.5.1.2, 6.3.5.5). Catalysed by carbamoyl-phosphate synthase large subunit: carB; carbamoyl-phosphate synthase small subunit: carA; phosphoribosylformylglycinamidine synthase subunit PurQ / glutaminase: purQ (OVN18_04090).
- 2-Oxoglutarate => L-Glutamate. L-Aspartate + 2-Oxoglutarate <=> Oxaloacetate + L-Glutamate (R00355, EC 2.6.1.1). Catalysed by aspartate aminotransferase: OVN18_03235.

## Modules complete in this genome
- Ornithine biosynthesis, glutamate => ornithine (M00028)
- Arginine biosynthesis, ornithine => arginine (M00844)
- Ornithine-ammonia cycle (M00978)
